Organism: Ketogulonicigenium vulgare WSH-001. Proteins placed by automatic annotation (unreviewed entries).

Sub-pathway: L-glutamate from L-proline
Step 2 of 2: L-glutamate gamma-semialdehyde dehydrogenase (EC 1.2.1.88); proline dehydrogenase (EC 1.5.5.2). Genes: putA (KVU_1751, F9Y3H0)
  L-glutamate 5-semialdehyde + NAD(+) + H2O = L-glutamate + NADH + 2 H(+) [RHEA:30235]
  L-proline + a quinone = (S)-1-pyrroline-5-carboxylate + a quinol + H(+) [RHEA:23784]

Pathway: L-proline degradation into L-glutamate (amino-acid degradation) in Ketogulonicigenium vulgare WSH-001.
